Organism: Aquilegia coerulea
Source: PlantRegMap
Method: promoter scan with the factor's binding motif, no further support

Genes with the motif in their promoter (331):
Aqcoe1G137500 Aqcoe5G164900 Aqcoe5G044100 Aqcoe0018s0011 Aqcoe5G043700 Aqcoe4G033000 Aqcoe7G154100 Aqcoe5G465400 Aqcoe3G423200 Aqcoe1G350600 Aqcoe6G074300 Aqcoe3G191500 Aqcoe1G379000 Aqcoe4G258700 Aqcoe3G319300 Aqcoe2G372500 Aqcoe2G189700 Aqcoe1G407400 Aqcoe6G201900 Aqcoe2G182500 Aqcoe5G078400 Aqcoe4G022300 Aqcoe7G430000 Aqcoe7G258100 Aqcoe5G381600
Aqcoe6G218700 Aqcoe3G198500 Aqcoe1G233900 Aqcoe5G204100 Aqcoe7G353600 Aqcoe1G478700 Aqcoe6G292700 Aqcoe6G307400 Aqcoe2G336200 Aqcoe3G178400 Aqcoe5G111600 Aqcoe1G074000 Aqcoe7G442600 Aqcoe7G011200 Aqcoe3G335400 Aqcoe2G093100 Aqcoe3G011600 Aqcoe3G200400 Aqcoe1G291800 Aqcoe5G256600 Aqcoe3G179800 Aqcoe4G264300 Aqcoe4G253600 Aqcoe6G024200 Aqcoe1G308900
Aqcoe6G125900 Aqcoe1G130400 Aqcoe6G025900 Aqcoe5G030900 Aqcoe1G054800 Aqcoe5G472400 Aqcoe3G386800 Aqcoe6G009100 Aqcoe2G375700 Aqcoe1G191600 Aqcoe6G274100 Aqcoe6G049700 Aqcoe4G237600 Aqcoe6G248500 Aqcoe5G044200 Aqcoe7G247300 Aqcoe5G263800 Aqcoe7G009900 Aqcoe7G017200 Aqcoe5G435100 Aqcoe4G232300 Aqcoe1G217800 Aqcoe3G029400 Aqcoe5G008900 Aqcoe3G101500
Aqcoe7G226700 Aqcoe6G011600 Aqcoe5G341700 Aqcoe5G206200 Aqcoe3G282200 Aqcoe6G229900 Aqcoe1G349900 Aqcoe1G386900 Aqcoe7G290000 Aqcoe1G035700 Aqcoe2G142400 Aqcoe5G041500 Aqcoe3G393200 Aqcoe6G272200 Aqcoe1G468800 Aqcoe2G054900 Aqcoe7G201100 Aqcoe5G170400 Aqcoe5G044400 Aqcoe6G013800 Aqcoe5G004700 Aqcoe3G262300 Aqcoe4G154100 Aqcoe7G160100 Aqcoe2G326000
Aqcoe1G489600 Aqcoe4G021500 Aqcoe4G021400 Aqcoe4G254200 Aqcoe1G360100 Aqcoe5G055400 Aqcoe3G128600 Aqcoe1G389700 Aqcoe6G112700 Aqcoe0008s0003 Aqcoe3G409100 Aqcoe3G427400 Aqcoe3G403200 Aqcoe1G176800 Aqcoe1G251800 Aqcoe4G025300 Aqcoe3G172900 Aqcoe3G335500 Aqcoe4G277200 Aqcoe6G140500 Aqcoe1G025300 Aqcoe1G159100 Aqcoe6G168200 Aqcoe3G383900 Aqcoe6G043700
Aqcoe1G250400 Aqcoe7G387100 Aqcoe7G316200 Aqcoe5G139900 Aqcoe2G033900 Aqcoe4G273300 Aqcoe3G384000 Aqcoe6G011700 Aqcoe3G200800 Aqcoe7G385500 Aqcoe6G120000 Aqcoe2G393600 Aqcoe2G344900 Aqcoe4G221000 Aqcoe1G296600 Aqcoe4G148100 Aqcoe5G007000 Aqcoe7G211400 Aqcoe2G138600 Aqcoe4G090700 Aqcoe6G026000 Aqcoe1G077400 Aqcoe6G129200 Aqcoe7G402900 Aqcoe5G108700
Aqcoe1G333100 Aqcoe6G003700 Aqcoe6G120100 Aqcoe2G253700 Aqcoe2G274300 Aqcoe4G115100 Aqcoe1G025200 Aqcoe7G401500 Aqcoe1G113500 Aqcoe2G058700 Aqcoe1G427800 Aqcoe5G167200 Aqcoe6G057800 Aqcoe5G199400 Aqcoe1G011900 Aqcoe3G324700 Aqcoe5G043200 Aqcoe2G031200 Aqcoe5G277000 Aqcoe1G501300 Aqcoe7G084500 Aqcoe2G093600 Aqcoe3G093300 Aqcoe6G113500 Aqcoe5G018600
Aqcoe5G119100 Aqcoe3G337200 Aqcoe4G265400 Aqcoe2G068700 Aqcoe2G095900 Aqcoe6G085900 Aqcoe5G222100 Aqcoe7G387000 Aqcoe6G156000 Aqcoe6G172300 Aqcoe1G062400 Aqcoe1G205900 Aqcoe3G197300 Aqcoe7G039600 Aqcoe1G424500 Aqcoe7G286000 Aqcoe4G060700 Aqcoe3G419600 Aqcoe3G236000 Aqcoe3G377900 Aqcoe5G345700 Aqcoe0031s0004 Aqcoe3G228000 Aqcoe5G417000 Aqcoe7G055100
Aqcoe5G389800 Aqcoe2G088000 Aqcoe5G199700 Aqcoe7G032500 Aqcoe3G103000 Aqcoe1G275300 Aqcoe6G200500 Aqcoe7G425500 Aqcoe2G166600 Aqcoe5G282400 Aqcoe5G466900 Aqcoe5G201200 Aqcoe6G156700 Aqcoe1G196300 Aqcoe7G095400 Aqcoe5G232900 Aqcoe1G061900 Aqcoe6G086000 Aqcoe4G172500 Aqcoe6G004000 Aqcoe5G174000 Aqcoe6G132800 Aqcoe1G309000 Aqcoe7G138300 Aqcoe6G243200
Aqcoe2G346600 Aqcoe5G389700 Aqcoe2G252500 Aqcoe6G254600 Aqcoe1054s0001 Aqcoe2G162200 Aqcoe3G298400 Aqcoe6G101200 Aqcoe1G040200 Aqcoe4G269800 Aqcoe3G289100 Aqcoe2G336300 Aqcoe1G339100 Aqcoe1G489500 Aqcoe5G143200 Aqcoe3G259000 Aqcoe5G457200 Aqcoe7G121300 Aqcoe6G129800 Aqcoe7G152000 Aqcoe3G332900 Aqcoe7G317300 Aqcoe1G374900 Aqcoe5G043600 Aqcoe5G041600
Aqcoe2G142500 Aqcoe4G285900 Aqcoe7G101300 Aqcoe5G316800 Aqcoe6G247900 Aqcoe6G122500 Aqcoe5G412700 Aqcoe2G019300 Aqcoe1G301400 Aqcoe3G344400 Aqcoe1G028300 Aqcoe1G107100 Aqcoe7G017300 Aqcoe2G299700 Aqcoe7G113500 Aqcoe7G095300 Aqcoe1G381900 Aqcoe3G092400 Aqcoe7G346900 Aqcoe2G386400 Aqcoe2G041000 Aqcoe1G010600 Aqcoe1G458800 Aqcoe5G084900 Aqcoe7G037500
Aqcoe1G104000 Aqcoe7G139800 Aqcoe7G131900 Aqcoe1G137400 Aqcoe1G114400 Aqcoe1G120200 Aqcoe4G067900 Aqcoe7G032600 Aqcoe7G304000 Aqcoe1G035600 Aqcoe2G169900 Aqcoe1G048300 Aqcoe1G478800 Aqcoe2G120100 Aqcoe2G093700 Aqcoe6G015900 Aqcoe3G288600 Aqcoe7G384500 Aqcoe3G266600 Aqcoe3G382000 Aqcoe1G278400 Aqcoe5G080100 Aqcoe3G097800 Aqcoe7G202800 Aqcoe1G012100
Aqcoe6G067500 Aqcoe7G431600 Aqcoe4G198500 Aqcoe3G352000 Aqcoe5G160300 Aqcoe2G271900 Aqcoe7G174400 Aqcoe3G344500 Aqcoe2G247600 Aqcoe4G201100 Aqcoe1G066000 Aqcoe6G303800 Aqcoe5G379200 Aqcoe6G220400 Aqcoe4G122500 Aqcoe3G214700 Aqcoe3G159300 Aqcoe2G033200 Aqcoe7G163700 Aqcoe3G067100 Aqcoe6G268700 Aqcoe5G353300 Aqcoe2G318900 Aqcoe6G220700 Aqcoe5G312300
Aqcoe5G260300 Aqcoe1G452100 Aqcoe5G359500 Aqcoe6G303900 Aqcoe3G436000 Aqcoe4G095300

Regulon: Aqcoe7G078200 targets
